Organism: Strigomonas culicis. Proteins placed by automatic annotation (unreviewed entries).

Member: tRNA carboxymethyluridine synthase (EC 2.3.1.311). Genes: STCU_07794 (S9TXN0)
  uridine(34) in tRNA + acetyl-CoA + S-adenosyl-L-methionine + H2O = 5-(carboxymethyl)uridine(34) in tRNA + 5'-deoxyadenosine + L-methionine + CoA + 2 H(+) [RHEA:61020]
Other members. Genes: STCU_03517 (S9UQ36), STCU_02865 (S9W8Z4)

Pathway: 5-methoxycarbonylmethyl-2-thiouridine-tRNA biosynthesis (trna modification) in Strigomonas culicis.
